B6UC56
Organism: Zea mays

Ligands in cell-cell communication lists:
A0A1D6G8Z6: listed by PlantPhoneDB; from orthologs
A0A3L6DLD4: listed by PlantPhoneDB; from orthologs
B4FP66: listed by PlantPhoneDB; from orthologs
B6TGD8: listed by PlantPhoneDB; from orthologs